Leishmaniasis - Odocoileus virginianus (white-tailed deer)
KEGG pathway ovr05140
Organism: Odocoileus virginianus (white-tailed deer) (Eukaryotes > Animals > Mammals > Artiodactyla)
The steps and any description are KEGG's general ones. This genome's genes are matched to them by orthology.
Class: Human Diseases > Infectious disease: parasitic

Leishmania is an intracellular protozoan parasite of macrophages that causes visceral, mucosal, and cutaneous diseases. The parasite is transmitted to humans by sandflies, where they survive and proliferate intracellularly by deactivating the macrophage. Successful infection of Leishmania is achieved by alteration of signaling events in the host cell, leading to enhanced production of the autoinhibitory molecules like TGF-beta and decreased induction of cytokines such as IL12 for protective immunity. Nitric oxide production is also inhibited. In addition, defective expression of major histocompatibility complex (MHC) genes silences subsequent T cell activation mediated by macrophages, resulting in abnormal immune responses.

Interactions and regulation (reference wiring, genes placed by orthology):
TLR4/TLR2 activates MYD88.
TLR4/TLR2 indirectly activates NOS2.
MYD88 activates IRAK1/IRAK4.
IRAK1/IRAK4 activates TRAF6.
TRAF6 activates the complex of TAB1/TAB2 + MAP3K7.
The complex of TAB1/TAB2 + MAP3K7 indirectly phosphorylates NFKBIB/NFKBIA.
NFKBIB/NFKBIA dissociates from NFKB1/RELA.
NFKB1/RELA induces expression of IL1A, IL1B, IL12A/IL12B and TNF.
NOS2 activates Nitric oxide.
IL4 indirectly inhibits NOS2.
IL10 indirectly inhibits NOS2.
C3 binds ITGAM/ITGB2.
ITGAM/ITGB2 indirectly activates PTGS2.
PTGS2 activates Prostaglandin E2.
TGFB1/TGFB2/TGFB3 indirectly inhibits NOS2.
FCGR1A/FCGR2A/110125746 [FCGR3] indirectly activates MAPK14 group (MAPK14, MAPK13, MAPK11, MAPK12) and PTGS2.
MAPK14 group induces expression of NOS2 and IL12A/IL12B.
EEF1A2 group (EEF1A2, EEF1A1, 110127731 [EEF1A], 110147847 [EEF1A]) activates PTPN6.
PTPN6 inhibits MAPK3/MAPK1/110134021 [ERK] and JAK1/JAK2 by dephosphorylation.
MAPK3/MAPK1/110134021 [ERK] activates ELK1 and JUN by phosphorylation.
ELK1 induces expression of FOS.
JAK1/JAK2 activates STAT1 by phosphorylation.
STAT1 induces expression of NOS2, IL12A/IL12B and 110143069 [MHC2]/110152671 [MHC2].
N-Acylsphingosine inhibits PRKCB.
N-Acylsphingosine indirectly inhibits MAPK3/MAPK1/110134021 [ERK].
PRKCB activates the complex of NCF2 + NCF4 + NCF1.
PRKCB activates MAPK3/MAPK1/110134021 [ERK] by phosphorylation.
The complex of NCF2 + NCF4 + NCF1 dissociates from the complex of CYBB + CYBA.
IFNG binds the complex of IFNGR1 + IFNGR2.
The complex of IFNGR1 + IFNGR2 binds JAK1/JAK2.
The complex of IFNGR1 + IFNGR2 indirectly induces expression of MARCKSL1.

Genes:
NFKB1 (110142656): nuclear factor NF-kappa-B p105 subunit [K02580]
NFKBIB (110122787): NF-kappa-B inhibitor beta [K02581]
TNF (110146721): tumor necrosis factor superfamily, member 2 [K03156]
TRAF6 (110144875): TNF receptor-associated factor 6 [K03175; EC 2.3.2.27]
EEF1A2 (110125997): elongation factor 1-alpha [K03231]
110127731: elongation factor 1-alpha [K03231]
110147847: elongation factor 1-alpha [K03231]
EEF1A1 (110147928): elongation factor 1-alpha [K03231]
C3 (110152969): complement component 3 [K03990]
MAPK3 (110131754): mitogen-activated protein kinase 1/3 [K04371; EC 2.7.11.24]
110134021: mitogen-activated protein kinase 1/3 [K04371; EC 2.7.11.24]
MAPK1 (110147721): mitogen-activated protein kinase 1/3 [K04371; EC 2.7.11.24]
ELK1 (110148467): ETS domain-containing protein Elk-1 [K04375]
FOS (110140141): proto-oncogene protein c-fos [K04379]
IL1A (110132602): interleukin 1 alpha [K04383]
TAB1 (110130039): TAK1-binding protein 1 [K04403]
TAB2 (110137388): TAK1-binding protein 2 [K04404]
MAP3K7 (110123644): mitogen-activated protein kinase kinase kinase 7 [K04427; EC 2.7.11.25]
MAPK14 (110126246): p38 MAP kinase [K04441; EC 2.7.11.24]
MAPK13 (110126266): p38 MAP kinase [K04441; EC 2.7.11.24]
MAPK11 (110130173): p38 MAP kinase [K04441; EC 2.7.11.24]
MAPK12 (110130210): p38 MAP kinase [K04441; EC 2.7.11.24]
JAK2 (110146883): Janus kinase 2 [K04447; EC 2.7.10.2]
JUN (110145522): transcription factor AP-1 [K04448]
IL1B (110132571): interleukin 1 beta [K04519]
IFNG (110129984): interferon gamma [K04687]
MYD88 (110151533): myeloid differentiation primary response protein MyD88 [K04729]
IRAK1 (110136267): interleukin-1 receptor-associated kinase 1 [K04730; EC 2.7.11.1]
IRAK4 (110132082): interleukin-1 receptor-associated kinase 4 [K04733; EC 2.7.11.1]
NFKBIA (110122883): NF-kappa-B inhibitor alpha [K04734]
RELA (110145932): transcription factor p65 [K04735]
IFNGR1 (110130249): (RefSeq) interferon gamma receptor 1 isoform X1 [K05132]
IFNGR2 (110133972): interferon gamma receptor 2 [K05133]
IL12A (110152039): interleukin 12A [K05406]
IL12B (110143648): interleukin 12B [K05425]
IL4 (110134351): interleukin 4 [K05430]
IL10 (110141874): interleukin 10 [K05443]
PTPN6 (110128140): tyrosine-protein phosphatase non-receptor type 6 [K05697; EC 3.1.3.48]
ITGB1 (110124230): (RefSeq) integrin beta-1 [K05719]
ITGAM (110137425): (RefSeq) integrin alpha-M [K06461]
110125746: low affinity immunoglobulin gamma Fc region receptor III-A-like isoform X2 [K06463]
ITGB2 (110125845): (RefSeq) integrin beta-2 [K06464]
FCGR2A (110125757): (RefSeq) low affinity immunoglobulin gamma Fc region receptor II-a [K06472]
ITGA4 (110134282): (RefSeq) integrin alpha-4 [K06483]
FCGR1A (110141138): (RefSeq) LOW QUALITY PROTEIN: high affinity immunoglobulin gamma Fc receptor I [K06498]
110143069: SLA class II histocompatibility antigen, DQ haplotype D alpha chain [K06752]
110152671: HLA class II histocompatibility antigen, DR alpha chain [K06752]
CYBA (110149327): cytochrome b-245, alpha polypeptide [K08009]
NCF2 (110140188): neutrophil cytosolic factor 2 [K08010]
NCF1 (110138135): neutrophil cytosolic factor 1 [K08011]
NCF4 (110136333): neutrophil cytosolic factor 4 [K08012]
TLR2 (110147410): (RefSeq) toll-like receptor 2 isoform X1 [K10159]
TLR4 (110148483): (RefSeq) toll-like receptor 4 [K10160]
JAK1 (110127507): Janus kinase 1 [K11217; EC 2.7.10.2]
STAT1 (110142373): signal transducer and activator of transcription 1 [K11220]
PTGS2 (110147462): prostaglandin-endoperoxide synthase 2 [K11987; EC 1.14.99.1]
NOS2 (110142748): nitric-oxide synthase, inducible [K13241; EC 1.14.13.39]
TGFB1 (110141457): transforming growth factor beta-1 [K13375]
TGFB2 (110149405): transforming growth factor beta-2 [K13376]
TGFB3 (110126235): transforming growth factor beta-3 [K13377]
MARCKSL1 (110138782): MARCKS-related protein [K13536]
PRKCB (110128474): classical protein kinase C beta type [K19662; EC 2.7.11.13]
CYBB (110142352): NADPH oxidase 2 [K21421; EC 1.-.-.-]
